One subsystem of 1756150.10 (emmamglass/ProbioticsAndWomensHealth), a genome-scale metabolic model of Elizabethkingia ursingii: 12 reactions and 13 genes.
The model file names no subsystems; reactions are grouped by the subsystem or pathway that their identifiers have in BiGG, VMH, KEGG or MetaCyc, so a group may be only a fragment of its pathway.
The model names genes by KEGG entries, such as ego:BBD34_11785. These are probably homologs, not this organism's own genes.

reaction | equation | compartment | EC | gene rule | PMID
3,4-Dihydroxy-2-butanone 4-phosphate synthase | D-Ribulose5-phosphate => 3-4-dihydroxy-2-butanone4-phosphate + Formate + H+ | cytosol | 4.1.99.12 | ego:BBD34_11785 or ego:BBD34_11505 | -
5-amino-6-(D-ribitylamino)uracil butanedionetransferase | 4--1-D-Ribitylamino-5-aminouracil + 3-4-dihydroxy-2-butanone4-phosphate => 2 H2O + Phosphate + H+ + 6-7-Dimethyl-8--1-D-ribityllumazine | cytosol | 2.5.1.78 | ego:BBD34_10140 | -
6,7-Dimethyl-8-(1-D-ribityl)lumazine:6,7-dimethyl-8-(1-D-ribityl) | 2 6-7-Dimethyl-8--1-D-ribityllumazine + H+ => Riboflavin + 4--1-D-Ribitylamino-5-aminouracil | cytosol | 2.5.1.9 | elb:VO54_02326 | -
ATP:riboflavin 5'-phosphotransferase | ATP + Riboflavin <=> ADP + FMN | cytosol | 2.7.1.26 | sbr:SY1_23010 or ego:BBD34_02195 | -
Fmn Hydrolase | H2O + FMN => Phosphate + H+ + Riboflavin | cytosol | 3.1.3.-, 3.1.3.102, 3.1.3.2 | spsc:E2P86_07060 or esc:Entcl_4115 | -
ATP:FMN adenylyltransferase | ATP + FMN => PPi + FAD | cytosol | 2.7.7.2 | sbr:SY1_23010 or ego:BBD34_02195 | -
5-Amino-6-(5-Phosphoribitylamino)Uracil:Nadp+ 1'-Oxidoreductase | 5-Amino-6--5-phosphoribitylaminouracil + NADP <=> NADPH + H+ + 5-Amino-6--5-phosphoribosylaminouracil | cytosol | 1.1.1.193 | egm:AYC65_02025 | -
GTP 7,8-8,9-dihydrolase (diphosphate-forming) | 3 H2O + GTP => PPi + Formate + 3 H+ + 2,5-Diamino-6-(5'-phosphoribosylamino)-4-pyrimidineone | cytosol | 3.5.4.25 | ego:BBD34_06830 or ego:BBD34_11505 or arn:CGK93_10245 | -
2,5-Diamino-6-hydroxy-4-(5-phosphoribosylamino)-pyrimidine 2-aminohydrolase | 2,5-Diamino-6-(5'-phosphoribosylamino)-4-pyrimidineone + H2O + H+ => 5-Amino-6--5-phosphoribosylaminouracil + NH3 | cytosol | 3.5.4.26 | egm:AYC65_02025 | -
2,5-Diamino-6-(5-Phospho-D-Ribitylamino)Pyrimidin-4(3H)-One:Nad+ 1'-Oxidoreductase | NADH + H+ + 2,5-Diamino-6-(5'-phosphoribosylamino)-4-pyrimidineone <=> 2,5-diamino-6-ribitylamino-4(3H)-pyrimidinone 5'-phosphate + NAD | cytosol | 1.1.1.302 | fai:FAD_1195 | -
2,5-Diamino-6-(5-Phospho-D-Ribitylamino)Pyrimidin-4(3H)-One:Nadp+ 1'-Oxidoreductase | NADPH + H+ + 2,5-Diamino-6-(5'-phosphoribosylamino)-4-pyrimidineone <=> NADP + 2,5-diamino-6-ribitylamino-4(3H)-pyrimidinone 5'-phosphate | cytosol | 1.1.1.302 | fai:FAD_1195 | -
5-amino-6-(5-phosphoribitylamino)uracil phosphatase | H2O + 5-Amino-6--5-phosphoribitylaminouracil => Phosphate + 4--1-D-Ribitylamino-5-aminouracil | cytosol | 3.1.3.-, 3.1.3.104 | grc:GI584_04665 | -

Subsystem: Riboflavin metabolism